MapMan bin: Solute transport > primary active transport > V-type ATPase complex > membrane V0 subcomplex > subunit e
Species: Cucumis sativus
Database: MapMan bin assignment (MapMan store resource 536)
Identifier: 24.1.1.1.4
Parent bin: Solute transport > primary active transport > V-type ATPase complex > membrane V0 subcomplex

Genes assigned to this bin (1):
- csav3_1g040420
